L-alanine degradation via dehydrogenase pathway in Salipaludibacillus neizhouensis

Class: Amino-acid degradation. Proteins placed by automatic annotation (unreviewed entries).

Sub-pathway: NH(3) and pyruvate from L-alanine
Step 1 of 1: alanine dehydrogenase (EC 1.4.1.1). Genes: ald (CR203_10625, A0A3A9K6B5), ald (CR203_17605, A0A3A9KMZ8)
  L-alanine + NAD(+) + H2O = pyruvate + NH4(+) + NADH + H(+) [RHEA:18405]
